Alpha-ribazole biosynthesis in Streptomyces nitrosporeus

Class: Nucleoside biosynthesis. Proteins placed by automatic annotation (unreviewed entries).

Sub-pathway: alpha-ribazole from 5,6-dimethylbenzimidazole
Step 1 of 2: nicotinate-nucleotide--dimethylbenzimidazole phosphoribosyltransferase (EC 2.4.2.21). Genes: cobT (CP967_25190, A0A5J6FH50), cobT (CP967_28640, A0A5J6FHA5)
  5,6-dimethylbenzimidazole + nicotinate beta-D-ribonucleotide = alpha-ribazole 5'-phosphate + nicotinate + H(+) [RHEA:11196]
